3-deoxy-D-manno-octulosonate biosynthesis in Pantoea rodasii

Class: Carbohydrate biosynthesis. Proteins placed by automatic annotation (unreviewed entries).

Sub-pathway: 3-deoxy-D-manno-octulosonate from D-ribulose 5-phosphate
Step 2 of 3: 3-deoxy-8-phosphooctulonate synthase (EC 2.5.1.55). Genes: kdsA (PRCB_05760, A0A2M9WFA4)
  D-arabinose 5-phosphate + phosphoenolpyruvate + H2O = 3-deoxy-alpha-D-manno-2-octulosonate-8-phosphate + phosphate [RHEA:14053]
Step 3 of 3: 3-deoxy-manno-octulosonate-8-phosphatase (EC 3.1.3.45). Genes: PRCB_25745 (A0A2M9W4U0)
  3-deoxy-alpha-D-manno-2-octulosonate-8-phosphate + H2O = 3-deoxy-alpha-D-manno-oct-2-ulosonate + phosphate [RHEA:11500]
